D-alanine biosynthesis in Sphingomonas crocodyli

Class: Amino-acid biosynthesis. Proteins placed by automatic annotation (unreviewed entries).

Sub-pathway: D-alanine from L-alanine
Step 1 of 1: alanine racemase (EC 5.1.1.1). Genes: alr (EOD43_07255, A0A437M7V8)
  L-alanine = D-alanine [RHEA:20249]
